L-alanine degradation via dehydrogenase pathway in Streptomyces indicus

Class: Amino-acid degradation. Proteins placed by automatic annotation (unreviewed entries).

Sub-pathway: NH(3) and pyruvate from L-alanine
Step 1 of 1: alanine dehydrogenase (EC 1.4.1.1). Genes: SAMN05421806_103485 (A0A1G8XYR3)
  L-alanine + NAD(+) + H2O = pyruvate + NH4(+) + NADH + H(+) [RHEA:18405]
